Lactobacillus_kitasatonis_MAG_01_testmultiplegenomes (TheMEMOLab/SalmonMicrobialGenomeAtlas_SMGA): Pyrimidine catabolism
Organism: Lactobacillus kitasatonis
8 reactions and 8 genes.

reaction | equation | compartment | EC | gene rule | PMID
DCMPDAi: dCMP deaminase irreversible | dCMP + H2O + H+ → dUMP + Ammonium | cytosol | - | Lactobacillus_kitasatonis_MAG_01__testmultiplegenomes.RAST.CDS.1128 | -
NTD1: 5-Nucleotidase (dUMP) | dUMP + H2O → Deoxyuridine + phosphate | cytosol | 3.1.3.5, 3.1.3.89 | (Lactobacillus_kitasatonis_MAG_01__testmultiplegenomes.RAST.CDS.2184 or Lactobacillus_kitasatonis_MAG_01__testmultiplegenomes.RAST.CDS.2183) or (Lactobacillus_kitasatonis_MAG_01__testmultiplegenomes.RAST.CDS.23 or Lactobacillus_kitasatonis_MAG_01__testmultiplegenomes.RAST.CDS.1199) | -
DUTPDP: DUTP Diphosphatase | dUTP + H2O → dUMP + H+ + Diphosphate | cytosol | 3.6.1.-, 3.6.1.23, 3.6.1.9 | Lactobacillus_kitasatonis_MAG_01__testmultiplegenomes.RAST.CDS.391 | -
NTD2: 5-Nucleotidase (UMP) | H2O + UMP → phosphate + Uridine | cytosol | 3.1.3.5 | (Lactobacillus_kitasatonis_MAG_01__testmultiplegenomes.RAST.CDS.1199 or Lactobacillus_kitasatonis_MAG_01__testmultiplegenomes.RAST.CDS.23) or (Lactobacillus_kitasatonis_MAG_01__testmultiplegenomes.RAST.CDS.2184 or Lactobacillus_kitasatonis_MAG_01__testmultiplegenomes.RAST.CDS.2183) | -
PYNP2r: Pyrimidine-Nucleoside Phosphorylase (Uracil) | phosphate + Uridine ⇌ alpha-D-Ribose 1-phosphate + uracil | cytosol | 2.4.2.2, 2.4.2.3 | Lactobacillus_kitasatonis_MAG_01__testmultiplegenomes.RAST.CDS.797 or Lactobacillus_kitasatonis_MAG_01__testmultiplegenomes.RAST.CDS.799 | -
NTD3: 5-Nucleotidase (dCMP) | dCMP + H2O → Deoxycytidine + phosphate | cytosol | 3.1.3.5, 3.1.3.89 | (Lactobacillus_kitasatonis_MAG_01__testmultiplegenomes.RAST.CDS.2184 or Lactobacillus_kitasatonis_MAG_01__testmultiplegenomes.RAST.CDS.2183) or (Lactobacillus_kitasatonis_MAG_01__testmultiplegenomes.RAST.CDS.1199 or Lactobacillus_kitasatonis_MAG_01__testmultiplegenomes.RAST.CDS.23) | -
NTD4: 5-Nucleotidase (CMP) | CMP + H2O → Cytidine + phosphate | cytosol | 3.1.3.5, 3.1.3.91 | (Lactobacillus_kitasatonis_MAG_01__testmultiplegenomes.RAST.CDS.23 or Lactobacillus_kitasatonis_MAG_01__testmultiplegenomes.RAST.CDS.1199) or (Lactobacillus_kitasatonis_MAG_01__testmultiplegenomes.RAST.CDS.2183 or Lactobacillus_kitasatonis_MAG_01__testmultiplegenomes.RAST.CDS.2184) | -
NTD5: 5-Nucleotidase (dTMP) | dTMP + H2O → phosphate + Thymidine | cytosol | 3.1.3.35, 3.1.3.5, 3.1.3.89 | (Lactobacillus_kitasatonis_MAG_01__testmultiplegenomes.RAST.CDS.23 or Lactobacillus_kitasatonis_MAG_01__testmultiplegenomes.RAST.CDS.1199) or (Lactobacillus_kitasatonis_MAG_01__testmultiplegenomes.RAST.CDS.2184 or Lactobacillus_kitasatonis_MAG_01__testmultiplegenomes.RAST.CDS.2183) | -

Genes: Lactobacillus_kitasatonis_MAG_01__testmultiplegenomes.RAST.CDS.1128, Lactobacillus_kitasatonis_MAG_01__testmultiplegenomes.RAST.CDS.391, Lactobacillus_kitasatonis_MAG_01__testmultiplegenomes.RAST.CDS.2184, Lactobacillus_kitasatonis_MAG_01__testmultiplegenomes.RAST.CDS.2183, Lactobacillus_kitasatonis_MAG_01__testmultiplegenomes.RAST.CDS.23, Lactobacillus_kitasatonis_MAG_01__testmultiplegenomes.RAST.CDS.1199, Lactobacillus_kitasatonis_MAG_01__testmultiplegenomes.RAST.CDS.797, Lactobacillus_kitasatonis_MAG_01__testmultiplegenomes.RAST.CDS.799